vinorelbine pharmacodynamics pathway
Mus musculus, Rat Genome Database Pathway Ontology annotations

The pathway of vinorelbine-target interaction and of the biochemical or physiological responses to drug. The drug interacts with tubulin and disrupts microtubules function, particularly those at the mitotic spindle. Genetic variations can cause differences in the response of the organism to the drug.

Identifier: PW:0001684
Parent terms: is a vinorelbine drug pathway
Evidence codes: ISO sequence orthology

Genes annotated directly: ISO from SMPDB (11):
- Abcc10 (ATP-binding cassette, sub-family C member 10)
- Abcc3 (ATP-binding cassette, sub-family C member 3)
- Tuba1b (tubulin, alpha 1B)
- Tubb1 (tubulin, beta 1 class VI)
- Ralbp1 (ralA binding protein 1)
- Abcb1a (ATP-binding cassette, sub-family B member 1A)
- Cyp3a11 (cytochrome P450, family 3, subfamily a, polypeptide 11)
- Trp53 (transformation related protein 53)
- Abcc1 (ATP-binding cassette, sub-family C member 1)
- Abcc2 (ATP-binding cassette, sub-family C member 2)
- Cdkn1a (cyclin dependent kinase inhibitor 1A)
